Organism: Zea mays
Source: MapMan bin assignment (MapMan store resource 537)

Genes assigned to this bin (1):
- LOC100273615 (uncharacterized LOC100273615)

MapMan bin: Chromatin organisation > post-translational histone modification > histone methylation > lysine methylation > class-I histone methyltransferase activities > PRC2 histone methylation complex > associated protein factors > chromatin-silencing modulator (ALP1)
Identifier: 12.3.1.1.2.1.2.4
Parent bin: Chromatin organisation > post-translational histone modification > histone methylation > lysine methylation > class-I histone methyltransferase activities > PRC2 histone methylation complex > associated protein factors
